Os04g0530700
Organism: Oryza sativa Japonica Group

Receptors in cell-cell communication lists:
CESA3 (Probable cellulose synthase A catalytic subunit 3 [UDP-forming]): listed by PlantPhoneDB; from orthologs
CESA5 (Probable cellulose synthase A catalytic subunit 5 [UDP-forming]): listed by PlantPhoneDB; from orthologs
CESA6 (Probable cellulose synthase A catalytic subunit 6 [UDP-forming]): listed by PlantPhoneDB; from orthologs